Entner-Doudoroff pathway in Kineococcus radiotolerans SRS30216 ATCC BAA-149

Genome GCF_000017305.1 (Actinomycetota); 1 of 1 orthologous groups present.

- Eda, 2-keto-3-deoxy-6-phosphogluconate aldolase (COG0800; EC 4.1.2.14): KRAD_RS00425 (WP_041291802.1, 208 aa), KRAD_RS10175 (WP_041293007.1, 207 aa)
  2-dehydro-3-deoxy-6-phospho-D-gluconate = D-glyceraldehyde 3-phosphate + pyruvate
